One subsystem of AGORA2 Massilioclostridium coli DSM 103344, a genome-scale metabolic model of Massilioclostridium coli DSM 103344, version 2.01: 22 reactions and 10 genes.
Reactions are grouped by the subsystem they have in other AGORA2 strains.

reaction | equation | compartment | EC | gene rule | PMID
Carbamoyl-Phosphate Synthase (Glutamine-Hydrolysing) | 2 ATP + L-glutamine + Water + Bicarbonate -> 2 ADP + Carbamoyl phosphate + L-glutamate + 2 proton + hydrogenphosphate | cytoplasm | 6.3.5.5 | BQ2683_RS01850 and BQ2683_RS01855 | -
aspartate carbamoyltransferase | L-aspartate + Carbamoyl phosphate -> N-Carbamoyl-L-aspartate + proton + hydrogenphosphate | cytoplasm | 2.1.3.2 | BQ2683_RS10045 | -
Dihydroorotase | (S)-dihydroorotate + Water <-> N-Carbamoyl-L-aspartate + proton | cytoplasm | 3.5.2.3 | BQ2683_RS01840 | -
CTP Synthase (Glutamine) | ATP + L-glutamine + Water + UTP -> ADP + CTP + L-glutamate + 2 proton + hydrogenphosphate | cytoplasm | 6.3.4.2 | BQ2683_RS04145 | -
dihydoorotic acid dehydrogenase NAD | (S)-dihydroorotate + Nicotinamide adenine dinucleotide <-> proton + Nicotinamide adenine dinucleotide - reduced + Orotate | cytoplasm | - | BQ2683_RS01860 or BQ2683_RS01865 | -
Orotidine-5-phosphate pyrophosphate phosphoribosyltransferase | Orotate + 5-Phospho-alpha-D-ribose 1-diphosphate -> Orotidine 5-phosphate + Diphosphate | cytoplasm | 2.4.2.10 | BQ2683_RS12245 | -
Orotidine-5-Phosphate Decarboxylase | proton + Orotidine 5-phosphate -> Carbon dioxide + UMP | cytoplasm | 4.1.1.23 | BQ2683_RS01845 | -
thymidine kinase GTPThymidine | GTP + Thymidine -> dTMP + GDP + proton | cytoplasm | 2.7.1.21 | - | -
Uridine Kinase (ATP:Uridine) | ATP + Uridine -> ADP + proton + UMP | cytoplasm | 2.7.1.213, 2.7.1.48 | BQ2683_RS02185 | -
cytidine kinase (dCTP:Cytidine) | Cytidine + dCTP -> CMP + dCDP + proton | cytoplasm | 2.7.1.48 | BQ2683_RS02185 | -
cytidine kinase (dUTP:Cytidine) | Cytidine + dUTP -> CMP + dUDP + proton | cytoplasm | 2.7.1.48 | BQ2683_RS02185 | -
cytidine kinase (dATP:Cytidine) | Cytidine + dATP -> CMP + dADP + proton | cytoplasm | 2.7.1.48 | BQ2683_RS02185 | -
cytidine kinase (dGTP:Cytidine) | Cytidine + dGTP -> CMP + dGDP + proton | cytoplasm | 2.7.1.48 | BQ2683_RS02185 | -
cytidine kinase (dTTP:Cytidine) | Cytidine + dTTP -> CMP + dTDP + proton | cytoplasm | 2.7.1.48 | BQ2683_RS02185 | -
uridine kinase (GTP:Uridine) | GTP + Uridine -> GDP + proton + UMP | cytoplasm | 2.7.1.48 | BQ2683_RS02185 | -
uridine kinase (ITP:Uridine) | ITP(3-) + Uridine -> proton + IDP(3-) + UMP | cytoplasm | 2.7.1.48 | BQ2683_RS02185 | -
uridine kinase (UTP:Uridine) | Uridine + UTP -> proton + UDP + UMP | cytoplasm | 2.7.1.48 | BQ2683_RS02185 | -
uridine kinase (dCTP:Uridine) | dCTP + Uridine -> dCDP + proton + UMP | cytoplasm | 2.7.1.48 | BQ2683_RS02185 | -
uridine kinase (dUTP:Uridine) | dUTP + Uridine -> dUDP + proton + UMP | cytoplasm | 2.7.1.48 | BQ2683_RS02185 | -
uridine kinase (dATP:Uridine) | dATP + Uridine -> dADP + proton + UMP | cytoplasm | 2.7.1.48 | BQ2683_RS02185 | -
uridine kinase (dGTP:Uridine) | dGTP + Uridine -> dGDP + proton + UMP | cytoplasm | 2.7.1.48 | BQ2683_RS02185 | -
uridine kinase (dTTP:Uridine) | dTTP + Uridine -> dTDP + proton + UMP | cytoplasm | 2.7.1.48 | BQ2683_RS02185 | -

Genes: BQ2683_RS10045, BQ2683_RS01850, BQ2683_RS01855, BQ2683_RS04145, BQ2683_RS01860, BQ2683_RS01865, BQ2683_RS01840, BQ2683_RS01845, BQ2683_RS12245, BQ2683_RS02185

Subsystem: Pyrimidine synthesis